Base excision repair - Cupriavidus malaysiensis
KEGG pathway cup03410
Organism: Cupriavidus malaysiensis (Prokaryotes > Bacteria > Betaproteobacteria > Cupriavidus)
Projected from a reference pathway through KEGG orthologs, so not all of it need apply to this organism.
Only part of this genome's gene assignments is listed here.
Class: Genetic Information Processing > Replication and repair

## Genes
  BKK80_02815: exodeoxyribonuclease III [K01142; EC 3.1.11.2]
  BKK80_13175: exodeoxyribonuclease III [K01142; EC 3.1.11.2]
  BKK80_00150: 3-methyladenine DNA glycosylase [K01246; EC 3.2.2.20]
  BKK80_09260: Fe-S cluster assembly protein HesB [K01247; EC 3.2.2.21]
  BKK80_10825: DNA-3-methyladenine glycosylase [K01247; EC 3.2.2.21]
  BKK80_16340: DNA polymerase I [K02335; EC 2.7.7.7]
  BKK80_03620: A/G-specific adenine glycosylase [K03575; EC 3.2.2.31]
  BKK80_18840: uracil-DNA glycosylase [K03648; EC 3.2.2.27]
  BKK80_30035: 3-methyladenine DNA glycosylase [K03652; EC 3.2.2.21]
  BKK80_03610: DNA-formamidopyrimidine glycosylase [K10563; EC 3.2.2.23, 4.2.99.18]
  BKK80_07885: endonuclease III [K10773; EC 3.2.2.-, 4.2.99.18]
  BKK80_20565: adenosine deaminase [K13529; EC 3.2.2.21]
  BKK80_09840: uracil-DNA glycosylase [K21929; EC 3.2.2.27]
